Organism: Nocardia huaxiensis. Proteins placed by automatic annotation (unreviewed entries).

Sub-pathway: 5-phospho-alpha-D-ribose 1-diphosphate from D-ribose 5-phosphate (route I)
Step 1 of 1: ribose-phosphate diphosphokinase (EC 2.7.6.1). Genes: prs (H0264_10265, A0A7D6Z678)
  D-ribose 5-phosphate + ATP = 5-phospho-alpha-D-ribose 1-diphosphate + AMP + H(+) [RHEA:15609]

Pathway: 5-phospho-alpha-D-ribose 1-diphosphate biosynthesis (metabolic intermediate biosynthesis) in Nocardia huaxiensis.
